Pectin degradation in [Clostridium] saccharolyticum WM1

Class: Glycan metabolism. Proteins placed by automatic annotation (unreviewed entries).

Sub-pathway: 2-dehydro-3-deoxy-D-gluconate from pectin
Step 4 of 5: 5-dehydro-4-deoxy-D-glucuronate isomerase (EC 5.3.1.17). Genes: kduI (Closa_3486, D9RA40)
  5-dehydro-4-deoxy-D-glucuronate = 3-deoxy-D-glycero-2,5-hexodiulosonate [RHEA:23896]
